Pathway: Riboflavin metabolism - Mycolicibacterium smegmatis MC2 155
KEGG pathway msg00740
Organism: Mycolicibacterium smegmatis MC2 155 (Prokaryotes > Bacteria > Actinomycetota > Mycolicibacterium)
Genes are placed on KEGG's reference pathway by orthology. The organism may not use every step.
Class: Metabolism > Metabolism of cofactors and vitamins

Riboflavin biosynthesis, plants and bacteria, GTP => riboflavin/FMN/FAD (module M00125, partly present)
1) GTP => 2,5-Diamino-6-(5-phospho-D-ribosylamino)pyrimidin-4(3H)-one. GTP + 4 H2O <=> Formate + 2,5-Diamino-6-(5-phospho-D-ribosylamino)pyrimidin-4(3H)-one + 2 Orthophosphate (R00425, EC 3.5.4.25). Catalysed by 3,4-dihydroxy 2-butanone 4-phosphate synthase / GTP cyclohydrolase II: ribAB (MSMEI_2995).
2) 2,5-Diamino-6-(5-phospho-D-ribosylamino)pyrimidin-4(3H)-one => 5-Amino-6-(5'-phosphoribosylamino)uracil. 2,5-Diamino-6-(5-phospho-D-ribosylamino)pyrimidin-4(3H)-one + H2O <=> 5-Amino-6-(5'-phosphoribosylamino)uracil + Ammonia (R03459, EC 3.5.4.26). Catalysed by diaminohydroxyphosphoribosylaminopyrimidine deaminase / 5-amino-6-(5-phosphoribosylamino)uracil reductase: ribD (MSMEI_2991).
3) 5-Amino-6-(5'-phosphoribosylamino)uracil => 5-Amino-6-(5'-phospho-D-ribitylamino)uracil. 5-Amino-6-(5'-phospho-D-ribitylamino)uracil + NADP+ <=> 5-Amino-6-(5'-phosphoribosylamino)uracil + NADPH + H+ (R03458, EC 1.1.1.193). Catalysed by diaminohydroxyphosphoribosylaminopyrimidine deaminase / 5-amino-6-(5-phosphoribosylamino)uracil reductase: ribD.
4) 5-Amino-6-(5'-phospho-D-ribitylamino)uracil => 5-Amino-6-(1-D-ribitylamino)uracil. Reaction R07280. No gene is listed for this step.
5) New starting compound: D-Ribulose 5-phosphate => L-3,4-Dihydroxybutan-2-one 4-phosphate. D-Ribulose 5-phosphate <=> L-3,4-Dihydroxybutan-2-one 4-phosphate + Formate (R07281, EC 4.1.99.12). Catalysed by 3,4-dihydroxy 2-butanone 4-phosphate synthase / GTP cyclohydrolase II: ribAB.
6) 5-Amino-6-(1-D-ribitylamino)uracil + L-3,4-Dihydroxybutan-2-one 4-phosphate => 6,7-Dimethyl-8-(D-ribityl)lumazine. 5-Amino-6-(1-D-ribitylamino)uracil + L-3,4-Dihydroxybutan-2-one 4-phosphate <=> 6,7-Dimethyl-8-(D-ribityl)lumazine + 2 H2O + Orthophosphate (R04457, EC 2.5.1.78). Catalysed by 6,7-dimethyl-8-ribityllumazine synthase: ribH (MSMEI_2996), MSMEI_6420.
7) 6,7-Dimethyl-8-(D-ribityl)lumazine => Riboflavin. 2 6,7-Dimethyl-8-(D-ribityl)lumazine <=> Riboflavin + 5-Amino-6-(1-D-ribitylamino)uracil (R00066, EC 2.5.1.9). Catalysed by riboflavin synthase: ribE (MSMEI_2994).
8) Riboflavin => FMN. ATP + Riboflavin <=> ADP + FMN (R00549, EC 2.7.1.26). Catalysed by riboflavin kinase / FMN adenylyltransferase: ribF (MSMEI_2590).
9) FMN => FAD. ATP + FMN <=> Diphosphate + FAD (R00161, EC 2.7.7.2). Catalysed by riboflavin kinase / FMN adenylyltransferase: ribF.

Further reactions
Reduced FMN => Dimethylbenzimidazole. Reduced FMN + Oxygen <=> Dimethylbenzimidazole + D-Erythrose 4-phosphate + H2O (R09083, EC 1.13.11.79). Catalysed by 5,6-dimethylbenzimidazole synthase: bluB (MSMEI_5893).
FMN => Reduced FMN. Reduced FMN + NADP+ <=> FMN + NADPH + H+ (R05706, EC 1.5.1.38). Catalysed by FMN reductase: MSMEI_2731.

Compounds on the reference map, across all species
FAD; GTP; FMN; D-Ribulose 5-phosphate; Dimethylallyl diphosphate; Riboflavin; Ribitol; Reduced riboflavin; 5-Amino-6-(5'-phosphoribosylamino)uracil; 2,5-Diamino-6-(5-phospho-D-ribosylamino)pyrimidin-4(3H)-one; FADH2; Prenol; Lumichrome; Reduced FMN; Dimethylbenzimidazole; 6,7-Dimethyl-8-(D-ribityl)lumazine; 5-Amino-6-(5'-phospho-D-ribitylamino)uracil; 5-Amino-6-(1-D-ribitylamino)uracil; 7-Hydroxy-6-methyl-8-ribityllumazine; L-3,4-Dihydroxybutan-2-one 4-phosphate; 2-Amino-5-formylamino-6-(5-phospho-D-ribosylamino)pyrimidin-4(3H)-one; 2,5-Diamino-6-(5-phospho-D-ribitylamino)pyrimidin-4(3H)-one; Dimethylallyl phosphate; Prenylated FMNH2

Related pathways
Pentose phosphate pathway; Pentose and glucuronate interconversions; Purine metabolism; Porphyrin metabolism; Terpenoid backbone biosynthesis
